Pyrimidine salvage in Priestia aryabhattai K13

Genome GCF_002688605.1 (Bacilli); 11 of 11 orthologous groups present.

- Cdd, Cytidine deaminase (COG0295; EC 3.5.4.5): CR091_RS13995 (WP_013057475.1, 132 aa), CR091_RS22230 (WP_028411644.1, 132 aa)
  (1) cytidine + H2O + H(+) = uridine + NH4(+). (2) 2'-deoxycytidine + H2O + H(+) = 2'-deoxyuridine + NH4(+)
- SsnA, Cytosine deaminase (COG0402; EC 3.5.4.1): CR091_RS04835 (WP_099330640.1, 447 aa), CR091_RS04955 (WP_223546327.1, 441 aa)
  cytosine + H2O + H(+) = uracil + NH4(+)
- Upp, Uracil phosphoribosyltransferase (COG0035; EC 2.4.2.9): CR091_RS25310 (WP_013059810.1, 209 aa)
  UMP + diphosphate = 5-phospho-alpha-D-ribose 1-diphosphate + uracil
- PyrR, Uracil phosphoribosyltransferase (COG2065; EC 2.4.2.9): CR091_RS20790 (WP_013058940.1, 180 aa)
  UMP + diphosphate = 5-phospho-alpha-D-ribose 1-diphosphate + uracil
- Udk, Uridine kinase (COG0572; EC 2.7.1.48): CR091_RS22495 (WP_028411675.1, 211 aa)
  (1) uridine + ATP = UMP + ADP + H(+). (2) cytidine + ATP = CMP + ADP + H(+)
- DeoA, Thymidine phosphorylase (COG0213; EC 2.4.2.4): CR091_RS14005 (WP_028412959.1, 433 aa)
  thymidine + phosphate = 2-deoxy-alpha-D-ribose 1-phosphate + thymine
- NrdB, Ribonucleotide reductase beta subunit (COG0208; EC 1.17.4.1): CR091_RS23915 (WP_013059560.1, 347 aa)
  a 2'-deoxyribonucleoside 5'-diphosphate + [thioredoxin]-disulfide + H2O = a ribonucleoside 5'-diphosphate + [thioredoxin]-dithiol
- NrdA, Ribonucleotide reductase alpha subunit (COG0209; EC 1.17.4.1): CR091_RS21890 (WP_099331284.1, 852 aa), CR091_RS23920 (WP_028411864.1, 747 aa)
  a 2'-deoxyribonucleoside 5'-diphosphate + [thioredoxin]-disulfide + H2O = a ribonucleoside 5'-diphosphate + [thioredoxin]-dithiol
- Tdk, Thymidine kinase (COG1435; EC 2.7.1.21): CR091_RS25365 (WP_029319409.1, 207 aa)
  thymidine + ATP = dTMP + ADP + H(+)
- Udp, Uridine phosphorylase (COG2820; EC 2.4.2.3): CR091_RS07930 (WP_099000023.1, 248 aa)
  uridine + phosphate = alpha-D-ribose 1-phosphate + uracil
- URH1, Pyrimidine-specific ribonucleoside hydrolase (COG1957; EC 3.2.2.8): CR091_RS02790 (WP_028412584.1, 314 aa), CR091_RS07890 (WP_028413920.1, 312 aa)
  a pyrimidine ribonucleoside + H2O = a pyrimidine nucleobase + D-ribose
